Pentose and glucuronate interconversion in Paracoccus tegillarcae

Class: Carbohydrate metabolism. Proteins placed by automatic annotation (unreviewed entries).

Member: mannonate dehydratase (EC 4.2.1.8). Genes: uxuA (CUV01_12040, A0A2K9EKT5)
  D-mannonate = 2-dehydro-3-deoxy-D-gluconate + H2O [RHEA:20097]
Member: glucuronate isomerase (EC 5.3.1.12). Genes: uxaC (CUV01_13935, A0A2K9EK87)
  aldehydo-D-galacturonate = keto-D-tagaturonate [RHEA:27702]
  D-glucuronate = D-fructuronate [RHEA:13049]
